XMP biosynthesis via de novo pathway in Cellulomonas aerilata

Class: Purine metabolism. Proteins placed by automatic annotation (unreviewed entries).

Sub-pathway: XMP from IMP
Step 1 of 1: IMP dehydrogenase (EC 1.1.1.205). Genes: guaB_1 (CAE01nite_06590, A0A512D8W8)
  IMP + NAD(+) + H2O = XMP + NADH + H(+) [RHEA:11708]
